(S)-3-hydroxy-3-methylglutaryl-CoA degradation in Thalassarche chlororhynchos

Class: Metabolic intermediate metabolism. Proteins placed by automatic annotation (unreviewed entries).

Sub-pathway: acetoacetate from (S)-3-hydroxy-3-methylglutaryl-CoA
Step 1 of 1: hydroxymethylglutaryl-CoA lyase (EC 4.1.3.4). Genes: Hmgcl (THACHL_R05052, A0A7L3J3N8)
  (3S)-3-hydroxy-3-methylglutaryl-CoA = acetoacetate + acetyl-CoA [RHEA:24404]
